Organism: Kibdelosporangium aridum. Proteins placed by automatic annotation (unreviewed entries).

Sub-pathway: CO(2) and formate from oxalate
Step 1 of 2: formyl-CoA transferase (EC 2.8.3.16). Genes: frc (SAMN05661093_05721, A0A1Y5XX04)
  formyl-CoA + oxalate = oxalyl-CoA + formate [RHEA:16545]

Pathway: oxalate degradation (metabolic intermediate degradation) in Kibdelosporangium aridum.
